MapMan bin: Carbohydrate metabolism > sucrose metabolism > biosynthesis > cytosolic fructose-bisphosphate aldolase
Species: Solanum lycopersicum
Database: MapMan bin assignment (MapMan store resource 539)
Identifier: 3.1.2.2
Parent bin: Carbohydrate metabolism > sucrose metabolism > biosynthesis

Genes assigned to this bin (3):
- FBA8 (fructose-bisphosphate aldolase)
- FBA7 (fructose-1,6-bisphosphate aldolase)
- FBA6 (fructose-bisphosphate aldolase)
